Tartrate degradation in Phreatobacter aquaticus

Class: Carbohydrate acid metabolism. Proteins placed by automatic annotation (unreviewed entries).

Sub-pathway: 2-hydroxy-3-oxosuccinate from L-tartrate
Step 1 of 1: tartrate decarboxylase (EC 4.1.1.73); tartrate dehydrogenase (EC 1.1.1.93); D-malate dehydrogenase (decarboxylating) (EC 1.1.1.83). Genes: E8L99_08295 (A0A4D7QK76)
  (2R,3R)-tartrate + H(+) = (R)-glycerate + CO2 [RHEA:13317]
  (2R,3S)-tartrate + NAD(+) = 2-hydroxy-3-oxosuccinate + NADH + H(+) [RHEA:16457]
  (R)-malate + NAD(+) = pyruvate + CO2 + NADH [RHEA:18365]
  (2R,3R)-tartrate + NAD(+) = 2-hydroxy-3-oxosuccinate + NADH + H(+) [RHEA:15209]
  tartrate + NAD(+) = 2-hydroxy-3-oxosuccinate + NADH + H(+) [RHEA:18853]
Step 1 of 1: tartrate dehydrogenase (EC 1.1.1.93); D-malate dehydrogenase (decarboxylating) (EC 1.1.1.83); tartrate decarboxylase (EC 4.1.1.73). Genes: E8L99_08290 (A0A4D7QIV2)
  tartrate + NAD(+) = 2-hydroxy-3-oxosuccinate + NADH + H(+) [RHEA:18853]
  (2R,3S)-tartrate + NAD(+) = 2-hydroxy-3-oxosuccinate + NADH + H(+) [RHEA:16457]
  (2R,3R)-tartrate + NAD(+) = 2-hydroxy-3-oxosuccinate + NADH + H(+) [RHEA:15209]
  (R)-malate + NAD(+) = pyruvate + CO2 + NADH [RHEA:18365]
  (2R,3R)-tartrate + H(+) = (R)-glycerate + CO2 [RHEA:13317]
